# Pentose phosphate pathway - Moraxella cuniculi
KEGG pathway mcun00030
Organism: Moraxella cuniculi (Prokaryotes > Bacteria > other Gammaproteobacteria > Moraxella)
Projected from a reference pathway through KEGG orthologs, so not all of it need apply to this organism.
Class: Metabolism > Carbohydrate metabolism

Pentose phosphate pathway, non-oxidative phase, fructose-6P => ribose-5P (module M00007, complete in this genome):
(1) D-Fructose 6-phosphate + D-Glyceraldehyde 3-phosphate <=> D-Erythrose 4-phosphate + D-Xylulose 5-phosphate (R01067, EC 2.2.1.1). Catalysed by transketolase: tktA (NCTC10297_01086).
(2) D-Erythrose 4-phosphate + D-Fructose 6-phosphate <=> Sedoheptulose 7-phosphate + D-Glyceraldehyde 3-phosphate. Sedoheptulose 7-phosphate + D-Glyceraldehyde 3-phosphate <=> D-Erythrose 4-phosphate + D-Fructose 6-phosphate (R08575, EC 2.2.1.2). Catalysed by transaldolase: talB (NCTC10297_01616).
(3) Sedoheptulose 7-phosphate + D-Glyceraldehyde 3-phosphate <=> D-Ribose 5-phosphate + D-Xylulose 5-phosphate (R01641, EC 2.2.1.1). Catalysed by transketolase: tktA.
(4) D-Xylulose 5-phosphate <=> D-Ribulose 5-phosphate. D-Ribulose 5-phosphate <=> D-Xylulose 5-phosphate (R01529, EC 5.1.3.1). Catalysed by ribulose-phosphate 3-epimerase: rpe (NCTC10297_01260).
(5) D-Ribulose 5-phosphate <=> D-Ribose 5-phosphate. D-Ribose 5-phosphate <=> D-Ribulose 5-phosphate (R01056, EC 5.3.1.6). Catalysed by ribose 5-phosphate isomerase A: rpiA (NCTC10297_01255).

Pentose phosphate pathway (Pentose phosphate cycle) (module M00004, partly present):
(1) beta-D-Glucose 6-phosphate => D-Glucono-1,5-lactone 6-phosphate. Reaction R02736 or R10907. No gene is listed for this step.
(2) D-Glucono-1,5-lactone 6-phosphate => 6-Phospho-D-gluconate. Reaction R02035. No gene is listed for this step.
(3) 6-Phospho-D-gluconate => D-Ribulose 5-phosphate. Reaction R01528 or R10221. No gene is listed for this step.
(4) D-Ribulose 5-phosphate <=> D-Xylulose 5-phosphate. Reaction R01529 (rpe), as in step 4 of module M00007.
(5) From the product of step 3: D-Ribulose 5-phosphate <=> D-Ribose 5-phosphate. Reaction R01056 (rpiA), as in step 5 of module M00007.
(6) D-Ribose 5-phosphate + D-Xylulose 5-phosphate <=> Sedoheptulose 7-phosphate + D-Glyceraldehyde 3-phosphate. Reaction R01641 (tktA), as in step 3 of module M00007.
(7) Sedoheptulose 7-phosphate + D-Glyceraldehyde 3-phosphate <=> D-Erythrose 4-phosphate + D-Fructose 6-phosphate. Reaction R08575 (talB), as in step 2 of module M00007.
(8) D-Erythrose 4-phosphate + D-Xylulose 5-phosphate <=> D-Fructose 6-phosphate + D-Glyceraldehyde 3-phosphate. Reaction R01067 (tktA), as in step 1 of module M00007.
(9) D-Fructose 6-phosphate <=> alpha-D-Glucose 6-phosphate. alpha-D-Glucose 6-phosphate <=> D-Fructose 6-phosphate (R13199, EC 5.3.1.9). Catalysed by glucose-6-phosphate isomerase: pgi (NCTC10297_00360).
(10) alpha-D-Glucose 6-phosphate <=> beta-D-Glucose 6-phosphate (R02739, EC 5.3.1.9). Catalysed by glucose-6-phosphate isomerase: pgi.

Further reactions:
* D-Fructose 1,6-bisphosphate <=> D-Glyceraldehyde 3-phosphate. D-Fructose 1,6-bisphosphate <=> Glycerone phosphate + D-Glyceraldehyde 3-phosphate (R01068, EC 4.1.2.13). Catalysed by fructose-bisphosphate aldolase, class II: fda (NCTC10297_01523).
* D-Ribose 5-phosphate <=> 5-Phospho-alpha-D-ribose 1-diphosphate. ATP + D-Ribose 5-phosphate <=> AMP + 5-Phospho-alpha-D-ribose 1-diphosphate (R01049, EC 2.7.6.1). Catalysed by ribose-phosphate pyrophosphokinase: prs (NCTC10297_00312).
* D-Fructose 1,6-bisphosphate => D-Fructose 6-phosphate. D-Fructose 1,6-bisphosphate + H2O <=> D-Fructose 6-phosphate + Orthophosphate (R00762, EC 3.1.3.11). Catalysed by fructose-1,6-bisphosphatase I: fbp_2 (NCTC10297_00917).
* alpha-D-Glucose 6-phosphate <=> beta-D-Fructose 6-phosphate (R02740, EC 5.3.1.9). Catalysed by glucose-6-phosphate isomerase: pgi.

Modules complete in this genome:
* PRPP biosynthesis, ribose-5P => PRPP (M00005)
* Pentose phosphate pathway, non-oxidative phase, fructose-6P => ribose-5P (M00007)
